EMBL GEMs Sediminispirochaeta smaragdinae DSM 11293: Inorganic Ion Transport and Metabolism
Organism: Sediminispirochaeta smaragdinae DSM 11293
19 reactions and 13 genes.
The model file names no subsystems; reactions are grouped by the subsystem or pathway that their identifiers have in BiGG, VMH, KEGG or MetaCyc, so a group may be only a fragment of its pathway.

1. Calcium / sodium antiporter (1:1) (CAt6pp)
   Calcium [cytosol] + Sodium [periplasm] <=> Sodium [cytosol] + Calcium [periplasm]
   Genes: WP_013256624.1

2. Cadmium (+2) transport in via permease (no H+) (CD2tpp)
   Cadmium [periplasm] => Cadmium [cytosol]
   Genes: WP_013254953.1

3. Chloride transport out via proton antiport (2:1) (periplasm) (CLt3_2pp)
   H+ [cytosol] + 2 Chloride [periplasm] => 2 Chloride [cytosol] + H+ [periplasm]
   Genes: WP_013255516.1

4. Cobalt transport in via permease (no H+) (COBALT2tpp)
   Co2+ [periplasm] => Co2+ [cytosol]
   Genes: WP_013254953.1

5. Copper transport in via permease (no H+) (CU2tpp)
   Cu2+ [periplasm] => Cu2+ [cytosol]
   Genes: WP_013254953.1

6. FMNH2-dependent monooxygenase (methanesulfonate) (FDMO2), EC 1.14.14.5
   Reduced FMN + Methanesulfonate + O2 => Formaldehyde + FMN + H+ + H2O + Sulfite  (cytosol)

7. Iron (II) transport via ABC system (periplasm) (FE2abcpp)
   ATP [cytosol] + H2O [cytosol] + Fe2+ [periplasm] => ADP [cytosol] + Fe2+ [cytosol] + H+ [cytosol] + Phosphate [cytosol]
   Genes: WP_013252703.1 or WP_013252790.1

8. Iron (+2) transport in via permease (no H+) (FE2tpp)
   Fe2+ [periplasm] => Fe2+ [cytosol]
   Genes: WP_013254953.1

9. Fe-enterobactin transport via ABC system (periplasm) (FEENTERabcpp), EC 3.6.3.34
   ATP [cytosol] + H2O [cytosol] + Fe-enterobactin [periplasm] => ADP [cytosol] + Fe-enterobactin [cytosol] + H+ [cytosol] + Phosphate [cytosol]

10. Fe-enterobactin reduction (Fe(III)-unloading) (FEENTERR1)
   FADH2 + 2 Fe-enterobactin => 2 Enterochelin + FAD + 2 Fe2+ + 2 H+  (cytosol)

11. Enterochelin transport (secretion periplasm) (FEENTERtex)
   Enterochelin [periplasm] + H+ [periplasm] => H+ [cytosol] + Enterochelin [extracellular space]
   Genes: WP_013253496.1 or WP_013256358.1

12. Magnesium (Mg+2) ABC transporter (ubtake, periplasm) (MG2uabcpp), EC 3.6.3.2
   ATP [cytosol] + H2O [cytosol] + Magnesium [periplasm] => ADP [cytosol] + H+ [cytosol] + Magnesium [cytosol] + Phosphate [cytosol]
   Genes: WP_013254740.1

13. Manganese transport in via permease (no H+) (MN2tpp)
   Mn2+ [periplasm] => Mn2+ [cytosol]
   Genes: WP_013254953.1

14. Molybdate transport via ABC system (periplasm) (MOBDabcpp), EC 3.6.3.29
   ATP [cytosol] + H2O [cytosol] + Molybdate [periplasm] => ADP [cytosol] + H+ [cytosol] + Molybdate [cytosol] + Phosphate [cytosol]
   Genes: WP_013255572.1 and WP_013255573.1 and WP_013255574.1

15. Sodium transport out via proton antiport (cytoplasm to periplasm) (NAt3pp)
   Sodium [cytosol] + H+ [periplasm] => H+ [cytosol] + Sodium [periplasm]
   Genes: WP_013256457.1

16. Ammonia reversible transport (periplasm) (NH4tpp)
   Ammonium [periplasm] <=> Ammonium [cytosol]
   Genes: none (spontaneous)

17. Sulfate transport via ABC system (periplasm) (SULabcpp), EC 3.6.3.25
   ATP [cytosol] + H2O [cytosol] + Sulfate [periplasm] => ADP [cytosol] + H+ [cytosol] + Phosphate [cytosol] + Sulfate [cytosol]
   Genes: WP_013255572.1 and WP_013255573.1 and WP_013255574.1

18. Zinc (Zn+2) ABC transporter, efflux (periplasm) (ZN2abcpp), EC 3.6.3.5
   ATP [cytosol] + H2O [cytosol] + Zinc [cytosol] => ADP [cytosol] + H+ [cytosol] + Phosphate [cytosol] + Zinc [periplasm]
   Genes: WP_013256034.1

19. Zinc transport in via permease (no H+) (ZN2tpp)
   Zinc [periplasm] => Zinc [cytosol]
   Genes: WP_013254953.1

Genes: WP_013256624.1, WP_013254953.1, WP_013255516.1, WP_013252703.1, WP_013252790.1, WP_013253496.1, WP_013256358.1, WP_013254740.1, WP_013255572.1, WP_013255573.1, WP_013255574.1, WP_013256457.1, WP_013256034.1